Oxidoreductases: acting on single donors with incorporation of molecular oxygen (oxygenases). The oxygen incorporated need not be derived from O2 (EC 1.13) in the metabolic network seed_Seed257313_1 of Bordetella pertussis (strain Tohama I / ATCC BAA-589 / NCTC 13251)

- Phenylpyruvate:oxygen oxidoreductase (hydroxylating,decarboxylating) (rxn00999): 3-phenylpyruvate + O2 => CO2 + (2-hydroxyphenyl)acetate [cytoplasm]. Genes: peg.2685. EC 1.13.11.27
- L-tryptophan:oxygen 2,3-oxidoreductase (decyclizing) (rxn00478): L-tryptophan + O2 => N-formyl-L-kynurenine [cytoplasm]. Genes: peg.1083. EC 1.13.11.11
